Organism: Petunia inflata
Source: PlantRegMap (part 2 of 2)
Method: promoter scan with the factor's binding motif, no further support

Genes with the motif in their promoter, continued:
Peinf101Scf00914g04051, Peinf101Scf00914g06025, Peinf101Scf00914g06029, Peinf101Scf00925t06001, Peinf101Scf00925t18001, Peinf101Scf00928g10014, Peinf101Scf00930g02016, Peinf101Scf00930g05002, Peinf101Scf00930g07011, Peinf101Scf00930g11010, Peinf101Scf00930g14010, Peinf101Scf00956g04001, Peinf101Scf00957g02023, Peinf101Scf00959g00016, Peinf101Scf00959g02030, Peinf101Scf00959g03008, Peinf101Scf00959g06016, Peinf101Scf00959g08016, Peinf101Scf00960g00012, Peinf101Scf00961g06025, Peinf101Scf00961g09025, Peinf101Scf00962g03028, Peinf101Scf00962g05016, Peinf101Scf00962g08025, Peinf101Scf00962g12025,
Peinf101Scf00962g16031, Peinf101Scf00962g24033, Peinf101Scf00963g00009, Peinf101Scf00965g00009, Peinf101Scf00967g08014, Peinf101Scf00968g05005, Peinf101Scf00969g04019, Peinf101Scf00969g06010, Peinf101Scf00969g06023, Peinf101Scf00973g02006, Peinf101Scf00978g00011, Peinf101Scf00978g00020, Peinf101Scf00978g02011, Peinf101Scf00981g01029, Peinf101Scf00982g00003, Peinf101Scf00982g06004, Peinf101Scf00982g06019, Peinf101Scf00984g05006, Peinf101Scf00985g08017, Peinf101Scf00985g08018, Peinf101Scf00992g04022, Peinf101Scf00992t00001, Peinf101Scf00995g01001, Peinf101Scf00995t05001, Peinf101Scf00999g03037,
Peinf101Scf01016g05014, Peinf101Scf01020g02007, Peinf101Scf01021g09005, Peinf101Scf01022g08006, Peinf101Scf01025g00002, Peinf101Scf01032g01008, Peinf101Scf01033g00009, Peinf101Scf01033g00010, Peinf101Scf01033g05007, Peinf101Scf01033g05008, Peinf101Scf01035g01031, Peinf101Scf01035g02031, Peinf101Scf01035g03026, Peinf101Scf01043g07003, Peinf101Scf01044g03029, Peinf101Scf01046t04001, Peinf101Scf01048g03012, Peinf101Scf01061g04010, Peinf101Scf01063g08004, Peinf101Scf01068g01018, Peinf101Scf01077g00021, Peinf101Scf01077g02003, Peinf101Scf01077g05002, Peinf101Scf01077g08021, Peinf101Scf01077g09022,
Peinf101Scf01077g12016, Peinf101Scf01093g03003, Peinf101Scf01093g12017, Peinf101Scf01097g08023, Peinf101Scf01099g01004, Peinf101Scf01099g05011, Peinf101Scf01103g03006, Peinf101Scf01109g02012, Peinf101Scf01109g02020, Peinf101Scf01109g07012, Peinf101Scf01117g11013, Peinf101Scf01120g01012, Peinf101Scf01123g06009, Peinf101Scf01142g01027, Peinf101Scf01142g02027, Peinf101Scf01142g10065, Peinf101Scf01154g03031, Peinf101Scf01154g04007, Peinf101Scf01154g04014, Peinf101Scf01164g07013, Peinf101Scf01166g01006, Peinf101Scf01166g04025, Peinf101Scf01168g02012, Peinf101Scf01168g02017, Peinf101Scf01169g01018,
Peinf101Scf01171g02035, Peinf101Scf01171g02040, Peinf101Scf01172g00007, Peinf101Scf01172g02029, Peinf101Scf01172g02030, Peinf101Scf01174g04004, Peinf101Scf01175g07020, Peinf101Scf01175g08063, Peinf101Scf01177g05010, Peinf101Scf01178g04021, Peinf101Scf01178g05006, Peinf101Scf01178g05007, Peinf101Scf01178g06005, Peinf101Scf01179g00001, Peinf101Scf01179g01009, Peinf101Scf01180g02015, Peinf101Scf01182g01007, Peinf101Scf01182g02021, Peinf101Scf01186g02026, Peinf101Scf01186g03003, Peinf101Scf01186g03019, Peinf101Scf01186g04041, Peinf101Scf01186g07019, Peinf101Scf01187g10013, Peinf101Scf01189g04035,
Peinf101Scf01189g04046, Peinf101Scf01192g08034, Peinf101Scf01199g06017, Peinf101Scf01200g09011, Peinf101Scf01200g09012, Peinf101Scf01203g11016, Peinf101Scf01203g11017, Peinf101Scf01204g00035, Peinf101Scf01205g03032, Peinf101Scf01206g00017, Peinf101Scf01208g02034, Peinf101Scf01208g03006, Peinf101Scf01208g07034, Peinf101Scf01214g04055, Peinf101Scf01218g14013, Peinf101Scf01221g00015, Peinf101Scf01226g00006, Peinf101Scf01234g02005, Peinf101Scf01234g02016, Peinf101Scf01234g03001, Peinf101Scf01234g04002, Peinf101Scf01234g08031, Peinf101Scf01241g13006, Peinf101Scf01254g10015, Peinf101Scf01262g08009,
Peinf101Scf01267g01006, Peinf101Scf01271g03033, Peinf101Scf01271g04030, Peinf101Scf01271g06034, Peinf101Scf01271g07056, Peinf101Scf01271g08028, Peinf101Scf01271g08030, Peinf101Scf01271g10033, Peinf101Scf01272g04037, Peinf101Scf01278g08022, Peinf101Scf01278g08036, Peinf101Scf01278g09076, Peinf101Scf01279g02012, Peinf101Scf01282g01001, Peinf101Scf01289g06017, Peinf101Scf01292g02029, Peinf101Scf01292g07043, Peinf101Scf01294g03038, Peinf101Scf01294g06027, Peinf101Scf01294g07017, Peinf101Scf01294g07063, Peinf101Scf01295g00002, Peinf101Scf01295t00001, Peinf101Scf01304g01001, Peinf101Scf01307g09010,
Peinf101Scf01307g10021, Peinf101Scf01309g00015, Peinf101Scf01317g02034, Peinf101Scf01317g11020, Peinf101Scf01327g00003, Peinf101Scf01328g00011, Peinf101Scf01329g11017, Peinf101Scf01329g12001, Peinf101Scf01329g12031, Peinf101Scf01336g01009, Peinf101Scf01347g00008, Peinf101Scf01349g10031, Peinf101Scf01353g02044, Peinf101Scf01365g02024, Peinf101Scf01368g05019, Peinf101Scf01368g06023, Peinf101Scf01369g02022, Peinf101Scf01371g00016, Peinf101Scf01375g00014, Peinf101Scf01380g03014, Peinf101Scf01380g03024, Peinf101Scf01389g03005, Peinf101Scf01393g00009, Peinf101Scf01406g00009, Peinf101Scf01427g01009,
Peinf101Scf01427g01020, Peinf101Scf01427g06004, Peinf101Scf01427g06031, Peinf101Scf01427g07009, Peinf101Scf01429g00014, Peinf101Scf01436g01032, Peinf101Scf01436g01035, Peinf101Scf01436g12031, Peinf101Scf01436g12039, Peinf101Scf01436t02001, Peinf101Scf01447g01021, Peinf101Scf01450g00014, Peinf101Scf01452g01020, Peinf101Scf01452g05032, Peinf101Scf01452g13036, Peinf101Scf01453g00004, Peinf101Scf01466g00004, Peinf101Scf01468g04009, Peinf101Scf01468g08068, Peinf101Scf01468g09042, Peinf101Scf01475g00005, Peinf101Scf01481g00005, Peinf101Scf01482g09024, Peinf101Scf01482g11036, Peinf101Scf01482g14028,
Peinf101Scf01482g14032, Peinf101Scf01482g15035, Peinf101Scf01502g02001, Peinf101Scf01502g04021, Peinf101Scf01503g01016, Peinf101Scf01510g02007, Peinf101Scf01529t01001, Peinf101Scf01533g00004, Peinf101Scf01533g01006, Peinf101Scf01533g01051, Peinf101Scf01533g04027, Peinf101Scf01533g05013, Peinf101Scf01533g05067, Peinf101Scf01533g05080, Peinf101Scf01533g05084, Peinf101Scf01543g00033, Peinf101Scf01556g00005, Peinf101Scf01556g03037, Peinf101Scf01556g04025, Peinf101Scf01556g08050, Peinf101Scf01556g09027, Peinf101Scf01556g09043, Peinf101Scf01564g00020, Peinf101Scf01574g01001, Peinf101Scf01574g05007,
Peinf101Scf01579g00007, Peinf101Scf01579g04026, Peinf101Scf01580g06042, Peinf101Scf01595g10005, Peinf101Scf01596g00021, Peinf101Scf01602g04023, Peinf101Scf01605g01023, Peinf101Scf01605g06012, Peinf101Scf01605g07010, Peinf101Scf01611g02010, Peinf101Scf01611g04001, Peinf101Scf01614g01043, Peinf101Scf01622g00025, Peinf101Scf01633g01027, Peinf101Scf01633g02005, Peinf101Scf01633g03026, Peinf101Scf01633g04003, Peinf101Scf01633g04036, Peinf101Scf01633g06008, Peinf101Scf01633g08028, Peinf101Scf01633g11008, Peinf101Scf01633g11068, Peinf101Scf01642g01024, Peinf101Scf01645g01026, Peinf101Scf01659g01006,
Peinf101Scf01666g04017, Peinf101Scf01688g02011, Peinf101Scf01694g00001, Peinf101Scf01697g00006, Peinf101Scf01706g01020, Peinf101Scf01707g00007, Peinf101Scf01730g00030, Peinf101Scf01734g02028, Peinf101Scf01734g04039, Peinf101Scf01734g04041, Peinf101Scf01740g06003, Peinf101Scf01748g00005, Peinf101Scf01748g00012, Peinf101Scf01748g00023, Peinf101Scf01751g03004, Peinf101Scf01767g01046, Peinf101Scf01772g02013, Peinf101Scf01775g08002, Peinf101Scf01777t01001, Peinf101Scf01784g02023, Peinf101Scf01786g04007, Peinf101Scf01786g08026, Peinf101Scf01786g09043, Peinf101Scf01786g09056, Peinf101Scf01790g00004,
Peinf101Scf01815g01003, Peinf101Scf01815g01019, Peinf101Scf01820g01005, Peinf101Scf01822g01028, Peinf101Scf01833g01006, Peinf101Scf01836g00014, Peinf101Scf01836g09022, Peinf101Scf01844g04017, Peinf101Scf01844g04020, Peinf101Scf01844g05030, Peinf101Scf01844g07018, Peinf101Scf01849g01002, Peinf101Scf01850g01001, Peinf101Scf01853g06020, Peinf101Scf01857g02017, Peinf101Scf01858t02001, Peinf101Scf01860g00002, Peinf101Scf01861g00011, Peinf101Scf01862g01004, Peinf101Scf01863g00014, Peinf101Scf01875g01008, Peinf101Scf01876g00001, Peinf101Scf01876g00002, Peinf101Scf01876g00016, Peinf101Scf01886g04002,
Peinf101Scf01889g02036, Peinf101Scf01889g07026, Peinf101Scf01889g11042, Peinf101Scf01889g14050, Peinf101Scf01889g16045, Peinf101Scf01894g00003, Peinf101Scf01933g04011, Peinf101Scf01933g06022, Peinf101Scf01940g00007, Peinf101Scf01945g01009, Peinf101Scf01945g03022, Peinf101Scf01945g07002, Peinf101Scf01945g09024, Peinf101Scf01962g00003, Peinf101Scf01964g01034, Peinf101Scf01969g00029, Peinf101Scf01969g01034, Peinf101Scf01969g03028, Peinf101Scf01969g06030, Peinf101Scf01981g00026, Peinf101Scf01996g01038, Peinf101Scf01997g00003, Peinf101Scf01997g03024, Peinf101Scf02008g01024, Peinf101Scf02008g01029,
Peinf101Scf02008g01039, Peinf101Scf02008g03021, Peinf101Scf02008g03024, Peinf101Scf02008g05046, Peinf101Scf02017g01042, Peinf101Scf02018g00018, Peinf101Scf02040g00020, Peinf101Scf02062g00006, Peinf101Scf02062g00046, Peinf101Scf02073g00021, Peinf101Scf02075g00009, Peinf101Scf02092g00020, Peinf101Scf02092g02028, Peinf101Scf02093g03024, Peinf101Scf02102g00011, Peinf101Scf02102g00021, Peinf101Scf02107g00020, Peinf101Scf02131g00001, Peinf101Scf02138g03040, Peinf101Scf02142g00001, Peinf101Scf02142g00002, Peinf101Scf02142g00021, Peinf101Scf02148g00001, Peinf101Scf02157g00004, Peinf101Scf02160g01015,
Peinf101Scf02160g03005, Peinf101Scf02161g00044, Peinf101Scf02161g00047, Peinf101Scf02166g00020, Peinf101Scf02187g00007, Peinf101Scf02206g06008, Peinf101Scf02206g06026, Peinf101Scf02206g06030, Peinf101Scf02218g00004, Peinf101Scf02239g00010, Peinf101Scf02246g01012, Peinf101Scf02272g00002, Peinf101Scf02272g00012, Peinf101Scf02279g04046, Peinf101Scf02279g04048, Peinf101Scf02288g05012, Peinf101Scf02288g05013, Peinf101Scf02292g00011, Peinf101Scf02292g03003, Peinf101Scf02312g01029, Peinf101Scf02312g01035, Peinf101Scf02312g02030, Peinf101Scf02312g04075, Peinf101Scf02312g04085, Peinf101Scf02316g00001,
Peinf101Scf02317g00066, Peinf101Scf02318g00010, Peinf101Scf02318g01015, Peinf101Scf02318g01025, Peinf101Scf02318g02027, Peinf101Scf02318g03047, Peinf101Scf02318g07036, Peinf101Scf02318g08037, Peinf101Scf02318g10048, Peinf101Scf02318g11052, Peinf101Scf02318g11062, Peinf101Scf02318g11065, Peinf101Scf02321g00005, Peinf101Scf02326t03001, Peinf101Scf02332g02001, Peinf101Scf02339g01034, Peinf101Scf02339g09012, Peinf101Scf02342g00019, Peinf101Scf02353g00018, Peinf101Scf02361g00002, Peinf101Scf02361g01037, Peinf101Scf02365g00007, Peinf101Scf02367g00008, Peinf101Scf02373g00004, Peinf101Scf02382g00009,
Peinf101Scf02382g03057, Peinf101Scf02382g04041, Peinf101Scf02382g06034, Peinf101Scf02382g07040, Peinf101Scf02382g08047, Peinf101Scf02395g01018, Peinf101Scf02395g02007, Peinf101Scf02395g02050, Peinf101Scf02409g00028, Peinf101Scf02441g00010, Peinf101Scf02446g02028, Peinf101Scf02451g00001, Peinf101Scf02451g00023, Peinf101Scf02457g00020, Peinf101Scf02470g00016, Peinf101Scf02496g00008, Peinf101Scf02502g03033, Peinf101Scf02506g00019, Peinf101Scf02513g00003, Peinf101Scf02569g04007, Peinf101Scf02573g01018, Peinf101Scf02573g02023, Peinf101Scf02573g02027, Peinf101Scf02575g00010, Peinf101Scf02578g01005,
Peinf101Scf02587g00024, Peinf101Scf02587g00027, Peinf101Scf02596g00033, Peinf101Scf02616g00012, Peinf101Scf02631g05034, Peinf101Scf02638g00004, Peinf101Scf02647g01016, Peinf101Scf02652g00047, Peinf101Scf02654g00018, Peinf101Scf02658g00001, Peinf101Scf02661g00019, Peinf101Scf02681g00018, Peinf101Scf02695g01026, Peinf101Scf02695g02051, Peinf101Scf02695g02052, Peinf101Scf02695g02053, Peinf101Scf02698g01013, Peinf101Scf02701g01018, Peinf101Scf02707g00012, Peinf101Scf02707g00032, Peinf101Scf02707g01029, Peinf101Scf02712g01016, Peinf101Scf02712g02018, Peinf101Scf02715g00023, Peinf101Scf02728g00029,
Peinf101Scf02728g00032, Peinf101Scf02740g00003, Peinf101Scf02756g00021, Peinf101Scf02756g00030, Peinf101Scf02757g00005, Peinf101Scf02757g00027, Peinf101Scf02757g01044, Peinf101Scf02757g03064, Peinf101Scf02757g03069, Peinf101Scf02759g01003, Peinf101Scf02760g00025, Peinf101Scf02774g01021, Peinf101Scf02792g00019, Peinf101Scf02872g00016, Peinf101Scf02876g00023, Peinf101Scf02877g00038, Peinf101Scf02877g01043, Peinf101Scf02918g01043, Peinf101Scf02920g00033, Peinf101Scf02920g02058, Peinf101Scf02929g00001, Peinf101Scf02933g00005, Peinf101Scf02935g00016, Peinf101Scf02974g01016, Peinf101Scf02974g01024,
Peinf101Scf02974g02033, Peinf101Scf03000g00008, Peinf101Scf03000g00025, Peinf101Scf03005g02013, Peinf101Scf03005g06010, Peinf101Scf03005g07037, Peinf101Scf03025g00022, Peinf101Scf03029g01015, Peinf101Scf03029g01025, Peinf101Scf03039g06036, Peinf101Scf03039g06038, Peinf101Scf03051g00014, Peinf101Scf03051g01016, Peinf101Scf03058g00016, Peinf101Scf03069g02006, Peinf101Scf03097g00033, Peinf101Scf03112g00007, Peinf101Scf03171g00023, Peinf101Scf03171g01033, Peinf101Scf03171g04003, Peinf101Scf03187g01015, Peinf101Scf03268g00006, Peinf101Scf03338g00008, Peinf101Scf03371g00023, Peinf101Scf03383g00006,
Peinf101Scf03408g00003, Peinf101Scf03422g00026, Peinf101Scf03443g01038, Peinf101Scf03452g00018, Peinf101Scf03452g00020, Peinf101Scf03456g00005, Peinf101Scf03456g00016, Peinf101Scf03457g00010, Peinf101Scf03519g00014, Peinf101Scf03522g00019, Peinf101Scf03526g04018, Peinf101Scf03538g01020, Peinf101Scf03546g00007, Peinf101Scf03546g00024, Peinf101Scf03556g00037, Peinf101Scf03573g00016, Peinf101Scf03592g00004, Peinf101Scf03596g00023, Peinf101Scf03643g00027, Peinf101Scf03671g00012, Peinf101Scf03679g00023, Peinf101Scf03679g01004, Peinf101Scf03679g01018, Peinf101Scf03700g00032, Peinf101Scf03728g00004,
Peinf101Scf03734g00005, Peinf101Scf03742g00007, Peinf101Scf03744g00037, Peinf101Scf03747g01038, Peinf101Scf03752g00007, Peinf101Scf03816g00028, Peinf101Scf03823g00003, Peinf101Scf03850g00016, Peinf101Scf03867g00012, Peinf101Scf03887g00004, Peinf101Scf03933g00011, Peinf101Scf04004g00004, Peinf101Scf04011g00019, Peinf101Scf04017g00039, Peinf101Scf04017g01075, Peinf101Scf04017g01077, Peinf101Scf04022g00004, Peinf101Scf04042g00019, Peinf101Scf04055g00018, Peinf101Scf04072g01003, Peinf101Scf04098g00011, Peinf101Scf04103g00072, Peinf101Scf04103g00080, Peinf101Scf04155g00011, Peinf101Scf04155g00014,
Peinf101Scf04235g00025, Peinf101Scf04269g00014, Peinf101Scf04269g00026, Peinf101Scf04369g00017, Peinf101Scf04373g00024, Peinf101Scf04380g00034, Peinf101Scf04380g00044, Peinf101Scf04394g00020, Peinf101Scf04403g03052, Peinf101Scf04403g03063, Peinf101Scf04403g03073, Peinf101Scf04495g00045, Peinf101Scf04519g02009, Peinf101Scf04740g00009, Peinf101Scf04923g00002, Peinf101Scf04936g00010, Peinf101Scf04980g00001, Peinf101Scf05015g00021, Peinf101Scf05020g00058, Peinf101Scf05074g00001, Peinf101Scf05095g00009, Peinf101Scf05095g00026, Peinf101Scf05095g02047, Peinf101Scf05096g00020, Peinf101Scf05124g00006,
Peinf101Scf05179g00031, Peinf101Scf05181g00002, Peinf101Scf05184g00012, Peinf101Scf05229g00024, Peinf101Scf05251g00010, Peinf101Scf05251g00059, Peinf101Scf05424g00018, Peinf101Scf05457g00010, Peinf101Scf05543g00007, Peinf101Scf05577g00034, Peinf101Scf05577g00074, Peinf101Scf05638g00010, Peinf101Scf05641g00011, Peinf101Scf05741g00003, Peinf101Scf05888g00038, Peinf101Scf05988g00014, Peinf101Scf06059g00006, Peinf101Scf06265g00020, Peinf101Scf06306g00013, Peinf101Scf06521g00009, Peinf101Scf06611g00010, Peinf101Scf06960g00009, Peinf101Scf07101g00001, Peinf101Scf07173g00024, Peinf101Scf07196g00004,
Peinf101Scf07352g00001, Peinf101Scf07386g00014, Peinf101Scf07445g00005, Peinf101Scf07854g00001, Peinf101Scf07918g00006, Peinf101Scf08468g00004, Peinf101Scf08574g00011, Peinf101Scf08693g00027, Peinf101Scf08776g00017, Peinf101Scf08862g00002, Peinf101Scf09434g00002, Peinf101Scf09649g00006, Peinf101Scf10045g00002, Peinf101Scf10612g00004, Peinf101Scf10870g00002, Peinf101Scf11228g00001, Peinf101Scf11271g00005, Peinf101Scf11578g00004, Peinf101Scf12361g00001, Peinf101Scf12460t00001, Peinf101Scf13917g00004, Peinf101Scf14007g00002, Peinf101Scf14024g00006, Peinf101Scf17828t00001, Peinf101Scf18245g00003,
Peinf101Scf19383g00001, Peinf101Scf19669t00004, Peinf101Scf20611g00003, Peinf101Scf20788g00005

Regulon: Peinf101Scf00362g01004 targets
